Organism: Gluconacetobacter tumulicola. Proteins placed by automatic annotation (unreviewed entries).

Sub-pathway: L-valine from pyruvate
Step 1 of 4: acetolactate synthase (EC 2.2.1.6). Genes: ilvB (HLH29_16830, A0A7W4JGF5), ilvN (HLH29_16825, A0A7W4JGS0)
  2 pyruvate + H(+) = (2S)-2-acetolactate + CO2 [RHEA:25249]
Step 2 of 4: ketol-acid reductoisomerase (NADP(+)) (EC 1.1.1.86); ketol-acid reductoisomerase [NAD(P)(+)] (EC 1.1.1.383). Genes: ilvC (HLH29_16820, A0A7W4JGH8)
  (2R)-2,3-dihydroxy-3-methylbutanoate + NADP(+) = (2S)-2-acetolactate + NADPH + H(+) [RHEA:22068]
  (2R,3R)-2,3-dihydroxy-3-methylpentanoate + NADP(+) = (S)-2-ethyl-2-hydroxy-3-oxobutanoate + NADPH + H(+) [RHEA:13493]
Step 3 of 4: dihydroxy-acid dehydratase (EC 4.2.1.9). Genes: ilvD (HLH29_18770, A0A7W4JH80)
  (2R,3R)-2,3-dihydroxy-3-methylpentanoate = (S)-3-methyl-2-oxopentanoate + H2O [RHEA:27694]
  (2R)-2,3-dihydroxy-3-methylbutanoate = 3-methyl-2-oxobutanoate + H2O [RHEA:24809]
Step 4 of 4: branched-chain-amino-acid transaminase (EC 2.6.1.42). Genes: HLH29_00915 (A0A7W4JAR0)
  L-leucine + 2-oxoglutarate = 4-methyl-2-oxopentanoate + L-glutamate [RHEA:18321]
  L-valine + 2-oxoglutarate = 3-methyl-2-oxobutanoate + L-glutamate [RHEA:24813]
  L-isoleucine + 2-oxoglutarate = (S)-3-methyl-2-oxopentanoate + L-glutamate [RHEA:24801]

Pathway: L-valine biosynthesis (amino-acid biosynthesis) in Gluconacetobacter tumulicola.
